One subsystem of Path2Models BMID000000140519, a genome-scale metabolic model of Carnobacterium sp. (strain 17-4): 19 reactions and 27 genes.
The model assigns no subsystems; reactions are grouped by the KEGG pathway of their KEGG reaction, so a group may be only a fragment of its pathway. Arrows are two-way because the pipeline did not curate directions.

1. CDP-diacylglycerol:L-serine 3-phosphatidyltransferase, EC 2.7.8.8
   H(+) + CMP + 3-sn-phosphatidyl-L-serine ⇌ a CDP-diacylglycerol + L-serine  (intracellular)
   Genes: CAR_c23290 or MetaCyc_GHHT_2329_MONOMER

2. CTP:phosphatidate cytidyltransferase, EC 2.7.7.41
   H(+) + diphosphate(3-) + a CDP-diacylglycerol ⇌ H(+) + a 1,2-diacylglycerol-3-phosphate + CTP(3-)  (intracellular)
   Genes: CAR_c10800 or MetaCyc_GHHT_1080_MONOMER or MetaCyc_GHHT_2327_MONOMER

3. acyl-CoA:1-acyl-sn-glycerol-3-phosphate 2-O-acyltransferase, EC 2.3.1.51
   a 1,2-diacylglycerol-3-phosphate + CoA ⇌ 1-acyl-sn-glycerol 3-phosphate + acyl-CoA  (intracellular)
   Genes: CAR_c10730 or MetaCyc_GHHT_1073_MONOMER

4. acyl-CoA:sn-glycerol-3-phosphate 1-O-acyltransferase, EC 2.3.1.15
   CoA + 1-acyl-sn-glycerol 3-phosphate ⇌ acyl-CoA + sn-glycerol 3-phosphate(2-)  (intracellular)
   Genes: CAR_c09860 or CAR_c12460 or MetaCyc_GHHT_1246_MONOMER

5. sn-Glycerol-3-phosphate:oxygen 2-oxidoreductase, EC 1.1.3.21
   dioxygen + sn-glycerol 3-phosphate(2-) ⇌ hydrogen peroxide + glycerone phosphate  (intracellular)
   Genes: CAR_c15150 or MetaCyc_GHHT_107_MONOMER or MetaCyc_GHHT_1515_MONOMER

6. sn-Glycerol-3-phosphate:NAD+ 2-oxidoreductase, EC 1.1.1.261, 1.1.1.8, 1.1.1.94
   H(+) + NADH(2-) + glycerone phosphate ⇌ sn-glycerol 3-phosphate(2-) + NAD(+)  (intracellular)
   Genes: CAR_c03870

7. sn-Glycero-3-phosphoethanolamine glycerophosphohydrolase, EC 3.1.4.2, 3.1.4.46
   H2O + sn-glycero-3-phosphoethanolamine zwitterion ⇌ H(+) + ethanolamine + sn-glycerol 3-phosphate(2-)  (intracellular)
   Genes: CAR_c13160

8. L-1-phosphatidylethanolamine:L-serine phosphatidyltransferase, EC 2.7.8.29
   ethanolamine + 3-sn-phosphatidyl-L-serine ⇌ sn-glycero-3-phosphoethanolamine zwitterion + L-serine  (intracellular)
   Genes: CAR_c23300

9. Phsophatidyl-L-serine carboxy-lyase, EC 4.1.1.65
   H(+) + 3-sn-phosphatidyl-L-serine ⇌ CO(2) + sn-glycero-3-phosphoethanolamine zwitterion  (intracellular)
   Genes: CAR_c23300 or MetaCyc_GHHT_2330_MONOMER

10. sn-Glycerol-3-phosphate:NADP+ 2-oxidoreductase, EC 1.1.1.261, 1.1.1.94
   H(+) + NADPH + glycerone phosphate ⇌ NADP(+) + sn-glycerol 3-phosphate(2-)  (intracellular)
   Genes: CAR_c03870 or MetaCyc_GHHT_387_MONOMER

11. sn-Glycero-3-phosphocholine glycerophosphohydrolase, EC 3.1.4.2, 3.1.4.46
   H2O + L-alpha-glycerophosphocholine ⇌ H(+) + sn-glycerol 3-phosphate(2-) + choline  (intracellular)
   Genes: CAR_c13160

12. CDP-diacylglycerol:sn-glycerol-3-phosphate 3-phosphatidyltransferase, EC 2.7.8.5
   H(+) + CMP + 3-(3-sn-phosphatidyl)-sn-glycerol 1-phosphate ⇌ a CDP-diacylglycerol + sn-glycerol 3-phosphate(2-)  (intracellular)
   Genes: CAR_c06830 or CAR_c12980 or MetaCyc_GHHT_683_MONOMER

13. CDP-diacylglycerol:phosphatidylglycerol 3-phosphatidyltransferase, EC 2.7.8.-, 2.7.8.5
   H(+) + CMP + a cardiolipin ⇌ a CDP-diacylglycerol + sn-glycerol 3-phosphate(2-)  (intracellular)
   Genes: CAR_c09530 or MetaCyc_GHHT_953_MONOMER

14. R07390, EC 2.7.8.-
   alditol + a cardiolipin ⇌ 2 sn-glycerol 3-phosphate(2-)  (intracellular)
   Genes: CAR_c09530 or MetaCyc_GHHT_953_MONOMER

15. Phosphatidylglycerophosphate phosphohydrolase, EC 3.1.3.27
   H2O + 3-(3-sn-phosphatidyl)-sn-glycerol 1-phosphate ⇌ sn-glycerol 3-phosphate(2-) + phosphate  (intracellular)
   Genes: MetaCyc_GHHT_529_MONOMER

16. CTP:sn-glycerol-3-phosphate cytidylyltransferase, EC 2.7.7.39
   H(+) + diphosphate(3-) + CDP-glycerol(2-) ⇌ H(+) + CTP(3-) + sn-glycerol 3-phosphate(2-)  (intracellular)

17. CTP:1,2-diacyl-sn-glycerol 3-phosphotransferase, EC 2.7.1.174
   H(+) + a 1,2-diacylglycerol-3-phosphate + CDP ⇌ 1,2-diacyl-sn-glycerol + CTP(3-)  (intracellular)
   Genes: CAR_c11570

18. ATP:1,2-diacylglycerol 3-phosphotransferase, EC 2.7.1.107
   H(+) + a 1,2-diacylglycerol-3-phosphate + ADP ⇌ ATP + 1,2-diacyl-sn-glycerol  (intracellular)
   Genes: CAR_c11570 or MetaCyc_GHHT_644_MONOMER or MetaCyc_GHHT_1626_MONOMER

19. 1,2-diacyl-sn-glycerol 3-phosphate phosphohydrolase, EC 3.1.3.4, 3.1.3.81
   1,2-diacyl-sn-glycerol + phosphate ⇌ a 1,2-diacylglycerol-3-phosphate + H2O  (intracellular)
   Genes: CAR_c11570

Subsystem: Glycerophospholipid metabolism